Lipid metabolism > glycerolipid metabolism > glycerolipid degradation
Solanum tuberosum, MapMan bin assignment (Mercator4 v7, UniTato)

Identifier: 5.2.11
Parent bin: Lipid metabolism > glycerolipid metabolism
Child terms with annotated genes: Lipid metabolism > glycerolipid metabolism > glycerolipid degradation > phospholipase activities (95); Lipid metabolism > glycerolipid metabolism > glycerolipid degradation > glycerol metabolism (6); Lipid metabolism > glycerolipid metabolism > glycerolipid degradation > triacylglycerol lipase activities (22)

Lipid metabolism > glycerolipid metabolism > glycerolipid degradation > phospholipase activities (95):
Soltu.DM.04G034090, Soltu.DM.02G016240, Soltu.DM.03G030690, Soltu.DM.02G005480, Soltu.DM.07G005750, Soltu.DM.10G012190, Soltu.DM.02G008240, Sotub01g018890, Soltu.DM.01G003910, Soltu.DM.10G007870, Soltu.DM.04G034100, Soltu.DM.08G001520, Soltu.DM.10G006880, Soltu.DM.04G034080, Soltu.DM.01G032650, Soltu.DM.02G016750, Soltu.DM.S001720, Soltu.DM.09G011570, Soltu.DM.05G026730, Soltu.DM.02G016290, Soltu.DM.01G020480, Soltu.DM.02G029070, Soltu.DM.01G024690, Soltu.DM.02G016380, Soltu.DM.03G024130,
Soltu.DM.02G016780, PGSC0003DMG400008750, Soltu.DM.04G034120, Soltu.DM.05G024150, Soltu.DM.02G016250, Soltu.DM.02G016420, Soltu.DM.06G023780, Soltu.DM.04G037130, Soltu.DM.01G030870, Soltu.DM.10G026700, Soltu.DM.09G019820, Soltu.DM.04G034170, Soltu.DM.02G016370, Soltu.DM.02G002060, Soltu.DM.01G034820, Soltu.DM.08G008540, Soltu.DM.08G001490, Soltu.DM.03G006070, Soltu.DM.12G012170, Soltu.DM.02G016390, Soltu.DM.02G029080, Soltu.DM.08G001540, Soltu.DM.02G016270, Soltu.DM.09G020630, Soltu.DM.08G001550,
Soltu.DM.10G029560, Soltu.DM.02G016410, Soltu.DM.11G019630, Soltu.DM.04G034110, Soltu.DM.08G001530, Soltu.DM.01G039740, Sotub12g018310, Soltu.DM.12G028500, Soltu.DM.02G016300, Soltu.DM.08G024050, Soltu.DM.02G016720, Soltu.DM.05G024130, Soltu.DM.07G020960, Soltu.DM.02G016770, Soltu.DM.07G009700, Soltu.DM.08G015290, Soltu.DM.02G019940, Soltu.DM.03G036240, Soltu.DM.02G016430, Soltu.DM.04G034160, Soltu.DM.08G000980, Soltu.DM.01G005590, Soltu.DM.12G028870, Soltu.DM.08G001580, Soltu.DM.02G029230,
Soltu.DM.08G001570, Soltu.DM.06G018170, Soltu.DM.01G042810, Soltu.DM.05G024140, Soltu.DM.04G034060, Soltu.DM.02G023290, Soltu.DM.02G016440, Soltu.DM.08G026790, Soltu.DM.12G002270, Soltu.DM.02G008230, Soltu.DM.08G001640, Soltu.DM.08G015300, Soltu.DM.06G034700, Soltu.DM.04G034150, Soltu.DM.04G034140, Soltu.DM.08G008620, Soltu.DM.08G001620, Soltu.DM.01G003920, Soltu.DM.08G008580, Soltu.DM.09G031680

Lipid metabolism > glycerolipid metabolism > glycerolipid degradation > glycerol metabolism (6):
- Soltu.DM.01G026510
- Soltu.DM.03G031710
- Soltu.DM.04G011460
- Soltu.DM.10G016460
- Soltu.DM.10G016530
- Soltu.DM.11G004350

Lipid metabolism > glycerolipid metabolism > glycerolipid degradation > triacylglycerol lipase activities (22):
- Soltu.DM.10G028000
- Soltu.DM.03G037540
- Soltu.DM.02G028780
- Soltu.DM.11G013610
- Soltu.DM.04G033550
- Soltu.DM.12G005750
- Soltu.DM.01G043260
- Soltu.DM.02G007050
- Soltu.DM.04G007210
- Soltu.DM.10G027610
- Soltu.DM.02G010770
- Soltu.DM.12G008680
- Soltu.DM.02G007090
- Soltu.DM.05G003090
- Soltu.DM.02G028770
- Soltu.DM.02G025930
- Soltu.DM.09G023510
- Soltu.DM.03G000070
- Soltu.DM.02G034110
- Soltu.DM.03G002250
- Soltu.DM.05G023920
- Soltu.DM.02G028790
